A KEGG organism pathway
Organism: Streptomyces changanensis (Prokaryotes > Bacteria > Actinomycetota > Streptomyces)
Derived from the reference map by orthology, which does not show that the pathway is active here.

Interactions and regulation (reference wiring, genes placed by orthology)
* Key: -> activation, -| inhibition, => induced expression, =| repressed expression, --- binding, -+- dissociation, ..> indirect effect, -/- lost interaction, ... state change.
* NRO40_20725 [MMAB] -> Cob(II)alamin (binding/association)
* Cobamide coenzyme --- meaB

Genes
* NRO40_20725: cob(I)yrinic acid a,c-diamide adenosyltransferase [K00798; EC 2.5.1.17]
* meaB (NRO40_20805): methylmalonyl Co-A mutase-associated GTPase MeaB [K07588; EC 3.6.5.-]
* metH (NRO40_05045): methionine synthase [K00548; EC 2.1.1.13]

The pathway described above: Cobalamin transport and metabolism - Streptomyces changanensis
KEGG pathway schg04980
Class: Organismal Systems > Digestive system
